MapMan bin: RNA processing > mRNA sequestration
Species: Hordeum vulgare
Database: MapMan bin assignment (PLAZA 5.0)
Identifier: 16.8
Parent bin: RNA processing
Child terms with annotated genes: RNA processing > mRNA sequestration > mRNA endoribonuclease (G3BP) (5); RNA processing > mRNA sequestration > mRNA-binding regulatory factor (TZF) (9); RNA processing > mRNA sequestration > mRNA-binding regulatory factor (UBP1) (3); RNA processing > mRNA sequestration > mRNA-binding regulatory factor (RBP45/47) (8); RNA processing > mRNA sequestration > ribonuclease (TSN) (1)

RNA processing > mRNA sequestration > mRNA endoribonuclease (G3BP) (5):
Horvu_MOREX_2H01G219400, Horvu_MOREX_2H01G406000, Horvu_MOREX_2H01G535200, Horvu_MOREX_3H01G556500, Horvu_MOREX_7H01G369300

RNA processing > mRNA sequestration > mRNA-binding regulatory factor (TZF) (9):
Horvu_MOREX_5H01G168500, Horvu_MOREX_4H01G035100, Horvu_MOREX_1H01G095300, Horvu_MOREX_3H01G724800, Horvu_MOREX_2H01G134300, Horvu_MOREX_3H01G122700, Horvu_MOREX_2H01G134400, Horvu_MOREX_1H01G531600, Horvu_MOREX_2H01G261900

RNA processing > mRNA sequestration > mRNA-binding regulatory factor (UBP1) (3):
Horvu_MOREX_4H01G211600 Horvu_MOREX_2H01G209700 Horvu_MOREX_7H01G314300

RNA processing > mRNA sequestration > mRNA-binding regulatory factor (RBP45/47) (8):
Horvu_MOREX_2H01G309900, Horvu_MOREX_2H01G387400, Horvu_MOREX_2H01G472400, Horvu_MOREX_2H01G659200, Horvu_MOREX_4H01G438500, Horvu_MOREX_5H01G399800, Horvu_MOREX_6H01G296100, Horvu_MOREX_7H01G384100

RNA processing > mRNA sequestration > ribonuclease (TSN) (1):
- Horvu_MOREX_4H01G030300
